Pathway: RNA polymerase - Paenibacillus urinalis
KEGG pathway pui03020
Organism: Paenibacillus urinalis (Prokaryotes > Bacteria > Bacilli > Paenibacillus)
Projected from a reference pathway through KEGG orthologs, so not all of it need apply to this organism.
Class: Genetic Information Processing > Transcription

[Genes]
rpoB (PUW25_22265): DNA-directed RNA polymerase subunit beta [K03043; EC 2.7.7.6]
rpoC (PUW25_22260): DNA-directed RNA polymerase subunit beta' [K03046; EC 2.7.7.6]
PUW25_22085: DNA-directed RNA polymerase subunit alpha [K03040; EC 2.7.7.6]
rpoZ (PUW25_17960): DNA-directed RNA polymerase subunit omega [K03060; EC 2.7.7.6]
